# Citrate cycle (TCA cycle) - Actinomyces naeslundii
KEGG pathway ane00020
Organism: Actinomyces naeslundii (Prokaryotes > Bacteria > Actinomycetota > Actinomyces)
Projected from a reference pathway through KEGG orthologs, so not all of it need apply to this organism.
Class: Metabolism > Carbohydrate metabolism

Citrate cycle (TCA cycle, Krebs cycle) (module M00009, complete in this genome)
1) Acetyl-CoA + Oxaloacetate <=> Citrate. Citrate + CoA <=> Acetyl-CoA + H2O + Oxaloacetate (R00351, EC 2.3.3.1). Catalysed by citrate synthase: ATCC27039_17470.
2) Citrate <=> Isocitrate. Citrate <=> cis-Aconitate + H2O (R01325, EC 4.2.1.3). Catalysed by aconitate hydratase A / 2-methylisocitrate dehydratase: ATCC27039_08110. Then: Isocitrate <=> cis-Aconitate + H2O (R01900, EC 4.2.1.3). Catalysed by aconitate hydratase A / 2-methylisocitrate dehydratase: ATCC27039_08110. Alternatively: Citrate <=> Isocitrate (R01324, EC 4.2.1.3). Catalysed by aconitate hydratase A / 2-methylisocitrate dehydratase: ATCC27039_08110.
3) Isocitrate => 2-Oxoglutarate. Isocitrate + NADP+ <=> Oxalosuccinate + NADPH + H+ (R01899, EC 1.1.1.42). Catalysed by isocitrate dehydrogenase: ATCC27039_15420. Then: Oxalosuccinate <=> 2-Oxoglutarate + CO2 (R00268, EC 1.1.1.42). Catalysed by isocitrate dehydrogenase: ATCC27039_15420. Alternatively: Isocitrate + NADP+ <=> 2-Oxoglutarate + CO2 + NADPH + H+ (R00267, EC 1.1.1.42). Catalysed by isocitrate dehydrogenase: ATCC27039_15420.
4) 2-Oxoglutarate + Enzyme N6-(lipoyl)lysine => [Dihydrolipoyllysine-residue succinyltransferase] S-succinyldihydrolipoyllysine. 2-Oxoglutarate + Thiamin diphosphate <=> 3-Carboxy-1-hydroxypropyl-ThPP + CO2 (R00621, EC 1.2.4.2). Catalysed by multifunctional 2-oxoglutarate metabolism enzyme: kgd (ATCC27039_15350). Then: 3-Carboxy-1-hydroxypropyl-ThPP + Enzyme N6-(lipoyl)lysine <=> [Dihydrolipoyllysine-residue succinyltransferase] S-succinyldihydrolipoyllysine + Thiamin diphosphate (R03316, EC 1.2.4.2). Catalysed by multifunctional 2-oxoglutarate metabolism enzyme: kgd. Alternatively: 2-Oxoglutarate + Enzyme N6-(lipoyl)lysine <=> [Dihydrolipoyllysine-residue succinyltransferase] S-succinyldihydrolipoyllysine + CO2 (R01700, EC 1.2.4.2). Catalysed by multifunctional 2-oxoglutarate metabolism enzyme: kgd.
5) [Dihydrolipoyllysine-residue succinyltransferase] S-succinyldihydrolipoyllysine <=> Succinyl-CoA + Enzyme N6-(dihydrolipoyl)lysine. Succinyl-CoA + Enzyme N6-(dihydrolipoyl)lysine <=> CoA + [Dihydrolipoyllysine-residue succinyltransferase] S-succinyldihydrolipoyllysine (R02570, EC 2.3.1.61). Catalysed by multifunctional 2-oxoglutarate metabolism enzyme: kgd.
6) Enzyme N6-(dihydrolipoyl)lysine <=> Enzyme N6-(lipoyl)lysine. Enzyme N6-(dihydrolipoyl)lysine + NAD+ <=> Enzyme N6-(lipoyl)lysine + NADH + H+ (R07618, EC 1.8.1.4). Catalysed by dihydrolipoyl dehydrogenase: pdhD (ATCC27039_10700).
7) Succinyl-CoA <=> Succinate. ATP + Succinate + CoA <=> ADP + Orthophosphate + Succinyl-CoA (R00405, EC 6.2.1.5). Catalysed by succinyl-CoA synthetase alpha subunit: ATCC27039_14960; succinyl-CoA synthetase beta subunit: sucC (ATCC27039_14970).
8) Succinate <=> Fumarate. Quinone + Succinate <=> Hydroquinone + Fumarate (R02164, EC 1.3.5.1). Catalysed by succinate dehydrogenase flavoprotein subunit: sdhA_1 (ATCC27039_02260), sdhA_2 (ATCC27039_17390); succinate dehydrogenase iron-sulfur subunit: ATCC27039_02270, ATCC27039_17400; succinate dehydrogenase cytochrome b subunit: ATCC27039_02250, ATCC27039_17380.
9) Fumarate <=> (S)-Malate. (S)-Malate <=> Fumarate + H2O (R01082, EC 4.2.1.2). Catalysed by fumarate hydratase, class II: fumC (ATCC27039_04140).
10) (S)-Malate <=> Oxaloacetate. (S)-Malate + NAD+ <=> Oxaloacetate + NADH + H+ (R00342, EC 1.1.1.37). Catalysed by malate dehydrogenase: mdh (ATCC27039_14860).

Pyruvate oxidation, pyruvate => acetyl-CoA (module M00307, complete in this genome)
1) Pyruvate + Thiamin diphosphate => 2-(alpha-Hydroxyethyl)thiamine diphosphate. Pyruvate + Thiamin diphosphate <=> 2-(alpha-Hydroxyethyl)thiamine diphosphate + CO2 (R00014, EC 1.2.4.1). Catalysed by pyruvate dehydrogenase E1 component: aceE (ATCC27039_11010).
2) 2-(alpha-Hydroxyethyl)thiamine diphosphate + Enzyme N6-(lipoyl)lysine <=> [Dihydrolipoyllysine-residue acetyltransferase] S-acetyldihydrolipoyllysine + Thiamin diphosphate (R03270, EC 1.2.4.1). Catalysed by pyruvate dehydrogenase E1 component: aceE.
3) [Dihydrolipoyllysine-residue acetyltransferase] S-acetyldihydrolipoyllysine <=> Acetyl-CoA + Enzyme N6-(dihydrolipoyl)lysine. Acetyl-CoA + Enzyme N6-(dihydrolipoyl)lysine <=> CoA + [Dihydrolipoyllysine-residue acetyltransferase] S-acetyldihydrolipoyllysine (R02569, EC 2.3.1.12). Catalysed by pyruvate dehydrogenase E2 component (dihydrolipoyllysine-residue acetyltransferase): ATCC27039_10710.
  Alternative to steps 1-3: Pyruvate => Acetyl-CoA. Pyruvate + CoA + NAD+ <=> Acetyl-CoA + CO2 + NADH + H+ (R00209, EC 1.2.1.104). Catalysed by pyruvate dehydrogenase E1 component: aceE; dihydrolipoyl dehydrogenase: pdhD; pyruvate dehydrogenase E2 component (dihydrolipoyllysine-residue acetyltransferase): ATCC27039_10710.
4) Enzyme N6-(dihydrolipoyl)lysine <=> Enzyme N6-(lipoyl)lysine. Reaction R07618 (pdhD), as in step 6 of module M00009.

Further reactions
  Oxaloacetate => Phosphoenolpyruvate. GTP + Oxaloacetate <=> GDP + Phosphoenolpyruvate + CO2 (R00431, EC 4.1.1.32). Catalysed by phosphoenolpyruvate carboxykinase (GTP): pckG (ATCC27039_19030).
  Oxaloacetate => Phosphoenolpyruvate. ITP + Oxaloacetate <=> IDP + Phosphoenolpyruvate + CO2 (R00726, EC 4.1.1.32). Catalysed by phosphoenolpyruvate carboxykinase (GTP): pckG.

Modules complete in this genome
  Citrate cycle, first carbon oxidation, oxaloacetate => 2-oxoglutarate (M00010)
  Citrate cycle, second carbon oxidation, 2-oxoglutarate => oxaloacetate (M00011)
  Citrate cycle (TCA cycle, Krebs cycle) (M00009)
  Pyruvate oxidation, pyruvate => acetyl-CoA (M00307)
